Photosynthesis > photophosphorylation > photosystem II > photosynthetic acclimation > thylakoid grana stacking > regulatory factor (CURT)
Triticum turgidum, MapMan bin assignment (PLAZA 5.0)

Identifier: 1.1.1.5.4.2
Parent bin: Photosynthesis > photophosphorylation > photosystem II > photosynthetic acclimation > thylakoid grana stacking

Genes assigned to this bin (13):
TRITD6Bv1G172520, TRITD6Av1G182960, TRITD7Bv1G047330, TRITD3Av1G192090, TRITD7Av1G071330, TRITD3Bv1G174650, TRITD2Av1G108620, TRITD1Av1G130880, TRITD7Bv1G032520, TRITD1Bv1G125830, TRITD6Bv1G183840, TRITD6Av1G192740, TRITD7Av1G055960
